Organism: Fuscovulum blasticum 285, genome GCF_003071405.1 (Alphaproteobacteria); 10 of 11 orthologous groups of one pathway present.

- Gdh, Glucose 1-dehydrogenase (COG1063; EC 1.1.1.47): B6K69_RS00185 (WP_107672944.1, 314 aa), B6K69_RS04650 (WP_108642958.1, 341 aa), B6K69_RS17770 (WP_108645069.1, 355 aa)
  (1) D-glucose + NADP(+) = D-glucono-1,5-lactone + NADPH + H(+). (2) D-glucose + NAD(+) = D-glucono-1,5-lactone + NADH + H(+)
- Gld, Glucose 1-dehydrogenase (COG2303; EC 1.1.5.9): B6K69_RS05580 (WP_108643086.1, 549 aa), B6K69_RS06575 (WP_108643212.1, 539 aa), B6K69_RS08685 (WP_108643493.1, 535 aa), B6K69_RS13645 (WP_108644171.1, 497 aa), B6K69_RS13655 (WP_108644173.1, 528 aa)
  a quinone + D-glucose = D-glucono-1,5-lactone + a quinol
- Gnl, Gluconolactonase (COG3386; EC 3.1.1.17): B6K69_RS04585 (WP_108642946.1, 284 aa)
  D-glucono-1,5-lactone + H2O = D-gluconate + H(+)
- GntK, Gluconate kinase (COG3265; EC 2.7.1.12): B6K69_RS13695 (WP_228156742.1, 161 aa)
  D-gluconate + ATP = 6-phospho-D-gluconate + ADP + H(+)
- GntF, Gluconate kinase (COG1070; EC 2.7.1.12): B6K69_RS09610 (WP_108643621.1, 478 aa)
  D-gluconate + ATP = 6-phospho-D-gluconate + ADP + H(+)
- Gad, Gluconate dehydratase (COG4948; EC 4.2.1.39): B6K69_RS09775 (WP_108643642.1, 320 aa), B6K69_RS12350 (WP_108643995.1, 377 aa), B6K69_RS14510 (WP_108644296.1, 412 aa), B6K69_RS16765 (WP_108644611.1, 367 aa)
  D-gluconate = 2-dehydro-3-deoxy-D-gluconate + H2O
- CutA, Glyceraldehyde dehydrogenase large chain (COG1529; EC 1.2.99.8): B6K69_RS01545 (WP_108642531.1, 893 aa), B6K69_RS01980 (WP_108642588.1, 791 aa)
  D-glyceraldehyde + A + H2O = (R)-glycerate + AH2 + H(+)
- CutB, Glyceraldehyde dehydrogenase medium chain (COG1319; EC 1.2.99.8): B6K69_RS01540 (WP_108642530.1, 270 aa), B6K69_RS01985 (WP_108642589.1, 262 aa)
  D-glyceraldehyde + A + H2O = (R)-glycerate + AH2 + H(+)
- CutC, Glyceraldehyde dehydrogenase small chain (COG2080; EC 1.2.99.8): B6K69_RS01545 (WP_108642531.1, 893 aa), B6K69_RS01975 (WP_107672759.1, 161 aa)
  D-glyceraldehyde + A + H2O = (R)-glycerate + AH2 + H(+)
- GckA, Glycerate 2-kinase (COG2379; EC 2.7.1.165): B6K69_RS13675 (WP_108644175.1, 418 aa)
  (R)-glycerate + ATP = (2R)-2-phosphoglycerate + ADP + H(+)
Not found in this genome: GarK (COG1929)

Pathway or system: Non-phosphorylated Entner-Doudoroff pathway.
